Glycolysis / Gluconeogenesis in Mycobacterium triplex DSM 44626
Subsystem of EMBL GEMs Mycobacterium triplex DSM 44626, a genome-scale metabolic model of Mycobacterium triplex DSM 44626. It holds 22 reactions and 32 genes.
The model file names no subsystems; reactions are grouped by the subsystem or pathway that their identifiers have in BiGG, VMH, KEGG or MetaCyc, so a group may be only a fragment of its pathway.

1. Alcohol dehydrogenase (ethanol, NADP) (ALCD2y), EC 1.1.1.1, 1.1.1.184, 1.1.1.2
   Ethanol + Nicotinamide adenine dinucleotide phosphate <-> Acetaldehyde + H+ + Nicotinamide adenine dinucleotide phosphate - reduced  (cytosol)
   Genes: WP_036468807.1 or WP_036469175.1

2. Enolase (ENO), EC 4.2.1.11
   D-Glycerate 2-phosphate <-> H2O + Phosphoenolpyruvate  (cytosol)
   Genes: WP_036471244.1

3. Pyruvate kinase (PYK), EC 2.7.1.40
   ADP + H+ + Phosphoenolpyruvate -> ATP + Pyruvate  (cytosol)
   Genes: WP_036468837.1

4. L-lactate dehydrogenase (LDH_L), EC 1.1.1.27
   L-Lactate + Nicotinamide adenine dinucleotide <-> H+ + Nicotinamide adenine dinucleotide - reduced + Pyruvate  (cytosol)
   Genes: WP_036466693.1

5. Pyruvate dehydrogenase (PDH), EC 2.3.1.12
   Coenzyme A + Nicotinamide adenine dinucleotide + Pyruvate -> Acetyl-CoA + CO2 + Nicotinamide adenine dinucleotide - reduced  (cytosol)
   Genes: (WP_036466499.1 and WP_036469884.1 and WP_036469939.1) or (WP_036469884.1 and WP_036469939.1 and WP_051641646.1)

6. Phosphoenolpyruvate synthase (PPS), EC 2.7.9.2
   ATP + H2O + Pyruvate -> AMP + 2 H+ + Phosphoenolpyruvate + Phosphate  (cytosol)
   Genes: WP_051641444.1 or WP_084163650.1

7. Fructose-bisphosphate aldolase (FBA), EC 4.1.2.13
   D-Fructose 1,6-bisphosphate <-> Dihydroxyacetone phosphate + Glyceraldehyde 3-phosphate  (cytosol)
   Genes: WP_036465729.1 or WP_036466360.1

8. Triose-phosphate isomerase (TPI), EC 5.3.1.1
   Dihydroxyacetone phosphate <-> Glyceraldehyde 3-phosphate  (cytosol)
   Genes: WP_036468628.1

9. Glyceraldehyde-3-phosphate dehydrogenase (GAPD), EC 1.2.1.59
   Glyceraldehyde 3-phosphate + Nicotinamide adenine dinucleotide + Phosphate <-> 3-Phospho-D-glyceroyl phosphate + H+ + Nicotinamide adenine dinucleotide - reduced  (cytosol)
   Genes: WP_036468626.1

10. Phosphoglycerate kinase (PGK), EC 2.7.2.3
   3-Phospho-D-glycerate + ATP <-> 3-Phospho-D-glyceroyl phosphate + ADP  (cytosol)
   Genes: WP_036468627.1

11. Fructose-bisphosphatase (FBP), EC 3.1.3.11
   D-Fructose 1,6-bisphosphate + H2O -> D-Fructose 6-phosphate + Phosphate  (cytosol)
   Genes: WP_036467560.1 or WP_036472982.1

12. Glucose-6-phosphate isomerase (PGI), EC 5.3.1.9
   D-Glucose 6-phosphate <-> D-Fructose 6-phosphate  (cytosol)
   Genes: WP_036471356.1

13. Glycine-cleavage complex (GCCc), EC 1.8.1.4
   Nicotinamide adenine dinucleotide + Dihydrolipolprotein -> H+ + Nicotinamide adenine dinucleotide - reduced + Lipoylprotein  (cytosol)
   Genes: WP_036467155.1 and WP_036467665.1

14. Hexokinase (D-glucose:ATP) (HEX1), EC 2.7.1.2
   ATP + D-Glucose -> ADP + D-Glucose 6-phosphate + H+  (cytosol)
   Genes: WP_036466660.1

15. PEPCK re (PEPCK_re), EC 4.1.1.32
   GTP + Oxaloacetate -> CO2 + GDP + Phosphoenolpyruvate  (cytosol)
   Genes: WP_036466101.1

16. Phosphoglycerate mutase (PGM), EC 5.4.2.12
   D-Glycerate 2-phosphate <-> 3-Phospho-D-glycerate  (cytosol)
   Genes: WP_036465369.1 or WP_036466153.1 or WP_036466529.1 or WP_036471814.1

17. 1,4-alpha-glucan branching enzyme (glycogen -> bglycogen) (GLBRAN2), EC 2.4.1.18
   Glycogen -> Branching glycogen  (cytosol)
   Genes: WP_036470673.1

18. Glycogen phosphorylase (GLCP2), EC 2.4.1.1
   Branching glycogen + Phosphate -> D-Glucose 1-phosphate  (cytosol)
   Genes: WP_084163353.1

19. Glucose-1-phosphate adenylyltransferase (GLGC), EC 2.7.7.27
   ATP + D-Glucose 1-phosphate + H+ -> ADPglucose + Diphosphate  (cytosol)
   Genes: WP_036470838.1

20. Glycogen synthase (ADPGlc) (GLCS1), EC 2.4.1.21
   ADPglucose -> ADP + Glycogen + H+  (cytosol)

21. Glycogen phosphorylase (GLCP)
   Glycogen + Phosphate -> D-Glucose 1-phosphate  (cytosol)
   Genes: WP_036470671.1 or WP_036470673.1 or WP_084163353.1

22. Glycogen debranching enzyme (bglycogen -> glycogen) (GLDBRAN2), EC 2.4.1.18
   Branching glycogen -> Glycogen  (cytosol)
   Genes: WP_036467437.1